phenolic malonylglucosides biosynthesis

Organism: Ricinus communis
Source: CastorbeanCyc enzyme list, placed on PMN pathways by enzyme name (computationally predicted pathway/genome database)

Identifier: PWY-6930
Pathway class: Aromatic Compound Biosynthesis; Metabolic Clusters
Evidence in the reference record: experimental
References: PMID 15860007, 20626660

Summary (from the reference record of this pathway):
General Background Plants must confront many different dangerous xenobiotic compounds in their environments. Often, plant enzymes modify these compounds to change their reactivity and/or subcellular localization in order to render them less toxic [PMID 20626660]. Glycosylation, glutathione conjugation, sulfonylation, and other modifications have been observed in many plant species and their role in detoxification has been compared to xenobiotic modifications that take place in the liver [PMID 7894495]. Sometimes, multiple modifications may be introduced sequentially, such as the glycosylation followed by malonylation depicted in this pathway [PMID 6303788, 1832837, 20626660, 11598135]. About This Pathway Naphthols are phenolic xenobiotic compounds that may be encountered in the soil by plants. Studies on tobacco cultured cells indicate that naphthols are harmful. Not surprisingly, tobacco, as well as several other plant species, including Arabidopsis thaliana, Medicago truncatula, and Oryza sativa (rice) modify naphthols forming compounds such as 2-naphthol 6'-O-malonylglucoside [PMID 15860007, 20626660]. In this pathway, glucosyl moieties are first introduced by glucosyltransferases. When plants are grown in liquid media, glucosylated naphthols are excreted into the solution by some plant species, including Arabidopsis and tobacco [PMID 20626660]. However, malonyltransferases, such as two enzymes identified in Arabidopsis (PMaT1 and PMaT2) and one in tobacco can further modify the glucosylated naphthols to produce malonylated glucosides. In contrast to the glucosides, these doubly modified compounds appear to be retained within plants, presumably within the vacuole [PMID 20626660]. The compounds present in this pathway represent a subset of the products that can be formed by PMaT1 and PMaT2 in vitro. Further work will be required to understand the biologically relevant substrates of these enzymes and to gain a better understanding of how both glycosylation and subsequent malonylation of compounds contribute to plant defense against both xenobiotics and endogenously produced harmful compounds [PMID 20626660].

Reaction steps:
1. 2-naphthol + UDP-α-D-glucose => 2-naphthol glucoside + UDP + H+ (EC 2.4.1.35; RXN-12696)
   no enzyme is linked to this step in the database
2. 2-naphthol glucoside + malonyl-CoA => 2-naphthol 6'-O-malonylglucoside + coenzyme A (EC 2.3.1; RXN-12695)
   enzyme: 2-naphthol glucoside glucoside 6'-O malonyltransferase, encoded by 29905.T000012, 29905.T000020
3. 1-naphthol + UDP-α-D-glucose => 1-naphthol glucoside + UDP + H+ (EC 2.4.1.35; RXN-12698)
   no enzyme is linked to this step in the database
4. 1-naphthol glucoside + malonyl-CoA => 1-naphthol 6'-O-malonylglucoside + coenzyme A (EC 2.3.1; RXN-12697)
   enzyme: 1-naphthol glucoside glucoside 6'-O malonyltransferase, encoded by 29905.T000012, 29905.T000020
5. 4-methylumbelliferyl glucoside + malonyl-CoA => 4-methylumbelliferone 6'-O-malonylglucoside + coenzyme A (EC 2.3.1; RXN-12699)
   enzyme: 4-methylumbelliferyl glucoside 6'-O malonyltransferase, encoded by 29905.T000012, 29905.T000020

Genes (2): 29905.T000012, 29905.T000020
